Organism: Sus scrofa

Inferred computationally, by protein orthology, from the curated human pathway; names of forms and residue numbers follow that pathway's proteins.

Steps (the source gives no order):

1. COLEC11 binds ligands
Inputs: COLEC11:MASP1 + Ligands of COLEC11
Outputs: COLEC11:Ligand
Takes place in: extracellular region
Where:
  COLEC11:MASP1 = complex of COLEC11 Oligomer, MASP1(20-699)
  COLEC11 Oligomer = complex of 2 COLEC11 Trimer
  COLEC11 Trimer = complex of 3 COLEC11
  Ligands of COLEC11 = any of Man, GlcNAc, L-fucose, DNA, LPS, LTA
  Man = D-mannopyranose
  GlcNAc = aldehydo-N-acetyl-D-glucosamine
  L-fucose = L-fucopyranose
  LPS = lipopolysaccharide
  LTA = lipoteichoic acid
  COLEC11:Ligand = complex of COLEC11:MASP1, Ligands of COLEC11
PMID: 17179669, 20956340

2. MSR1:ligand (SCARA1:ligand, SR-A:ligand) is endocytosed
Inputs: MSR1:Ligand [plasma membrane]
Outputs: MSR1:Ligand [endocytic vesicle membrane]
Where:
  MSR1:Ligand = complex of MSR1 (SCARA1) trimer, Ligands of MSR1
  MSR1 (SCARA1) trimer = complex of 3 6xHC-MSR1
  6xHC-MSR1: with L-cystine (cross-link) at 375, L-cystine (cross-link) at 388, L-cystine (cross-link) at 419
  Ligands of MSR1 = any of acetylated LDL, oxidized LDL, Double-stranded RNA, LPS, LTA, AGE adducts:Peptide, APOA1(25-267), APOE, lysoPC, PS, PI, CALR, HSP90B1, carrageenan, dextran sulfate, poly(G), poly(I)
  acetylated LDL = complex of 1500 CHEST, 170 TAGs, 670 CHOL, 690 PL, AcK-APOB(28-4563)
  CHEST = cholesteryl ester
  TAGs = triglyceride
  CHOL = cholesterol
  PL = phospholipid
  AcK-APOB(28-4563): with N6-acetyl-L-lysine
  oxidized LDL = complex of hydroxy fatty acid, 1500 CHEST, 10xdHF-10xglutamyl semialdehyde (Pro)-6xL-tyrosine residue-3xOxoH-2xmodified L-lysine residue-N'-formyl-L-kynurenine-APOB(28-4563), 170 TAGs, 7-ketocholesterol, hydroperoxy fatty acid, lysoPC, 670 CHOL, 690 PL
  10xdHF-10xglutamyl semialdehyde (Pro)-6xL-tyrosine residue-3xOxoH-2xmodified L-lysine residue-N'-formyl-L-kynurenine-APOB(28-4563): with L-tyrosine residue at 2665, L-tyrosine residue at 2845, L-tyrosine residue at 4019, L-tyrosine residue at 4531, L-tyrosine residue at 680, L-tyrosine residue at 883, N'-formyl-L-kynurenine at 583, Oxohistidine (from histidine) at 2507, Oxohistidine (from histidine) at 4529, Oxohistidine (from histidine) at 596, dihydroxyphenylalanine (Phe) at 1020, dihydroxyphenylalanine (Phe) at 144, dihydroxyphenylalanine (Phe) at 276, dihydroxyphenylalanine (Phe) at 3295, dihydroxyphenylalanine (Phe) at 3923, dihydroxyphenylalanine (Phe) at 3926, 2 x dihydroxyphenylalanine (Phe) at 4380, dihydroxyphenylalanine (Phe) at 4451, dihydroxyphenylalanine (Phe) at 56, glutamyl semialdehyde (Pro) at 1007, glutamyl semialdehyde (Pro) at 145, glutamyl semialdehyde (Pro) at 2620, glutamyl semialdehyde (Pro) at 2659, glutamyl semialdehyde (Pro) at 3262, glutamyl semialdehyde (Pro) at 3293, glutamyl semialdehyde (Pro) at 3310, glutamyl semialdehyde (Pro) at 3593, glutamyl semialdehyde (Pro) at 65, glutamyl semialdehyde (Pro) at 663, modified L-lysine residue at 2195, modified L-lysine residue at 2208
  lysoPC = lysophosphatidylcholine
  AGE adducts:Peptide = complex of Peptide, AGE adducts
  AGE adducts = any of NECML, N(6)-(1-carboxyethyl)-L-lysine
  NECML = N(6)-carboxymethyl-L-lysine
  PS = 3-sn-phosphatidyl-L-serine
  PI = 1-phosphatidyl-1D-myo-inositol(1-)
PMID: 20849212, 9548586, 2251254, 20888598, 10722588, 12763022

Participating genes (8): APOA1, APOB, APOE, CALR, COLEC11, HSP90B1, MASP1, MSR1

Name of the pathway: Scavenging by Class A Receptors
Reactome R-SSC-3000480; GO: receptor-mediated endocytosis (GO:0006898)

Part of: Binding and Uptake of Ligands by Scavenger Receptors

PMID: 8429029, 2300208, 19120472, 19388903, 11820786